Phenylalanine metabolism in Plesiomonas shigelloides GN7
Subsystem of AGORA2 Plesiomonas shigelloides GN7, a genome-scale metabolic model of Plesiomonas shigelloides GN7, version 2.01. It holds 10 reactions and 12 genes.
Reactions are grouped by the subsystem they have in other AGORA2 strains.

reaction | equation | compartment | EC | gene rule | PMID
DDPA: 3-deoxy-D-arabino-heptulosonate 7-phosphate synthetase | D-Erythrose 4-phosphate + H2O + Phosphoenolpyruvate => 2-Dehydro-3-deoxy-D-arabino-heptonate 7-phosphate + phosphate | cytoplasm | 4.1.2.15 | unknown genes and (Plesiomonas_shigelloides_GN7__.RAST.CDS.2222 or Plesiomonas_shigelloides_GN7__.RAST.CDS.372 or Plesiomonas_shigelloides_GN7__.RAST.CDS.193) | -
DHQS: 3-dehydroquinate synthase | 2-Dehydro-3-deoxy-D-arabino-heptonate 7-phosphate => 3-Dehydroquinate + phosphate | cytoplasm | 4.2.3.4 | Plesiomonas_shigelloides_GN7__.RAST.CDS.1360 | -
DHQTi: 3-dehydroquinate dehydratase, irreversible | 3-Dehydroquinate => 3-Dehydroshikimate + H2O | cytoplasm | 4.2.1.10 | Plesiomonas_shigelloides_GN7__.RAST.CDS.2649 | -
SHK3Dr: shikimate dehydrogenase | 3-Dehydroshikimate + H+ + NADPH <=> NADP+ + Shikimate | cytoplasm | 1.1.1.25 | Plesiomonas_shigelloides_GN7__.RAST.CDS.1152 | -
SHKK: shikimate kinase | ATP + Shikimate => ADP + H+ + Shikimate 5-phosphate | cytoplasm | 2.7.1.71 | Plesiomonas_shigelloides_GN7__.RAST.CDS.1359 | -
PSCVT: 3-phosphoshikimate 1-carboxyvinyltransferase | Phosphoenolpyruvate + Shikimate 5-phosphate <=> 5-O-(1-Carboxyvinyl)-3-phosphoshikimate + phosphate | cytoplasm | 2.5.1.19 | Plesiomonas_shigelloides_GN7__.RAST.CDS.730 | -
CHORS: chorismate synthase | 5-O-(1-Carboxyvinyl)-3-phosphoshikimate => chorismate + phosphate | cytoplasm | 4.2.3.5 | Plesiomonas_shigelloides_GN7__.RAST.CDS.1424 | -
LARGNAT: L-arogenate:2-oxoglutarate aminotransferase | L-Arogenate + Oxaloacetate <=> L-aspartate + Prephenate | cytoplasm | 2.6.1.57 | Plesiomonas_shigelloides_GN7__.RAST.CDS.729 | -
PPNDH: prephenate dehydratase | H+ + Prephenate => CO2 + H2O + keto-phenylpyruvate | cytoplasm | 4.2.1.51 | Plesiomonas_shigelloides_GN7__.RAST.CDS.374 | -
PHETA1: Phenylalanine Transaminase | 2-Oxoglutarate + L-phenylalanine <=> L-glutamate + keto-phenylpyruvate | cytoplasm | 2.6.1.1, 2.6.1.42, 2.6.1.5, 2.6.1.57, 2.6.1.58, 2.6.1.9 | Plesiomonas_shigelloides_GN7__.RAST.CDS.729 and Plesiomonas_shigelloides_GN7__.RAST.CDS.534 | -

Genes: Plesiomonas_shigelloides_GN7__.RAST.CDS.1424, Plesiomonas_shigelloides_GN7__.RAST.CDS.2222, Plesiomonas_shigelloides_GN7__.RAST.CDS.372, Plesiomonas_shigelloides_GN7__.RAST.CDS.193, Plesiomonas_shigelloides_GN7__.RAST.CDS.1360, Plesiomonas_shigelloides_GN7__.RAST.CDS.2649, Plesiomonas_shigelloides_GN7__.RAST.CDS.729, Plesiomonas_shigelloides_GN7__.RAST.CDS.534, Plesiomonas_shigelloides_GN7__.RAST.CDS.374, Plesiomonas_shigelloides_GN7__.RAST.CDS.730, Plesiomonas_shigelloides_GN7__.RAST.CDS.1152, Plesiomonas_shigelloides_GN7__.RAST.CDS.1359